Regulon: augustus_masked-scaffold09214-abinit-gene-0.1 targets (part 1 of 6)
Species: Castanea mollissima
Database: PlantRegMap

Genes with the motif in their promoter (6221):
maker-scaffold16400-augustus-gene-0.2, maker-scaffold02055-snap-gene-0.23, maker-scaffold02549-snap-gene-0.32, g9069, snap_masked-scaffold16167-abinit-gene-0.6, g78963, g42080, g10156, maker-scaffold11689-augustus-gene-0.7, g6513, g63830, g17496, maker-scaffold04603-snap-gene-0.26, g54221, augustus_masked-scaffold03838-abinit-gene-0.2, g73124, maker-scaffold11954-snap-gene-0.10, g80316, g27305, g27311, g73412, maker-scaffold01375-snap-gene-0.41, maker-scaffold03235-snap-gene-0.29, g14293, augustus_masked-scaffold25744-abinit-gene-0.0,
augustus_masked-scaffold21998-abinit-gene-0.0, maker-scaffold00418-snap-gene-0.53, g36509, augustus_masked-scaffold00978-abinit-gene-0.11, maker-scaffold04388-snap-gene-0.19, g40494, g3438, snap_masked-scaffold06432-abinit-gene-0.7, g48092, g64681, g24920, maker-scaffold03960-snap-gene-0.31, g73488, g48619, snap_masked-scaffold10379-abinit-gene-0.3, g72717, snap_masked-scaffold09803-abinit-gene-0.10, maker-scaffold19784-snap-gene-0.5, g62681, g29951, maker-scaffold05209-snap-gene-0.14, g27354, g58597, maker-scaffold20459-augustus-gene-0.2, g16918,
g4787, g78643, augustus_masked-scaffold37720-abinit-gene-0.0, g74262, g47270, g77211, g51512, maker-scaffold03877-snap-gene-0.21, maker-scaffold05253-snap-gene-0.15, g38135, maker-scaffold10708-augustus-gene-0.13, g16538, maker-scaffold24938-snap-gene-0.5, maker-scaffold35269-snap-gene-0.7, maker-scaffold02784-augustus-gene-0.30, g32062, snap_masked-scaffold04346-abinit-gene-0.25, g31838, g9182, g12978, augustus_masked-scaffold03618-abinit-gene-0.5, augustus_masked-scaffold00012-abinit-gene-0.5, g17872, maker-scaffold00042-snap-gene-0.41, g61763,
maker-scaffold03298-snap-gene-0.22, g61728, maker-scaffold01756-snap-gene-0.30, snap_masked-scaffold02931-abinit-gene-0.8, g27210, maker-scaffold01849-augustus-gene-0.30, augustus_masked-scaffold36036-abinit-gene-0.0, snap_masked-scaffold12483-abinit-gene-0.3, g16158, maker-scaffold18994-augustus-gene-0.2, maker-scaffold03475-snap-gene-0.21, maker-scaffold01419-augustus-gene-0.30, snap_masked-scaffold01464-abinit-gene-0.15, maker-scaffold02602-snap-gene-0.18, g29679, maker-scaffold09299-snap-gene-0.12, g70258, g47381, maker-scaffold06393-augustus-gene-0.9, g13656, g47972, g16127, g23562, g34000, augustus_masked-scaffold00245-abinit-gene-0.0,
g59624, maker-scaffold03827-augustus-gene-0.19, g13319, g50108, snap_masked-scaffold04563-abinit-gene-0.3, g44005, g18291, maker-scaffold05041-snap-gene-0.17, g30033, augustus_masked-scaffold00318-abinit-gene-1.4, augustus_masked-scaffold06782-abinit-gene-0.0, g13005, maker-scaffold00522-snap-gene-0.42, g46915, g47713, maker-scaffold06146-augustus-gene-0.2, augustus_masked-scaffold26754-abinit-gene-0.0, g39653, snap_masked-scaffold00222-abinit-gene-1.19, maker-scaffold01366-snap-gene-0.29, augustus_masked-scaffold10645-abinit-gene-0.0, maker-scaffold01209-snap-gene-0.39, maker-scaffold03210-augustus-gene-0.20, g16691, maker-scaffold01305-snap-gene-0.23,
maker-scaffold24145-augustus-gene-0.3, g18786, maker-scaffold03368-augustus-gene-0.14, g72819, maker-scaffold15146-snap-gene-0.10, g47421, g74260, maker-scaffold01048-snap-gene-0.32, maker-scaffold00293-snap-gene-0.38, maker-scaffold00726-snap-gene-0.30, g9233, augustus_masked-scaffold34683-abinit-gene-0.0, g57198, g29235, augustus_masked-scaffold02527-abinit-gene-0.2, g36625, maker-scaffold11278-snap-gene-0.7, g68363, g66002, maker-scaffold02340-snap-gene-0.37, g34516, maker-scaffold03861-snap-gene-0.19, snap_masked-scaffold01268-abinit-gene-0.20, g49402, maker-scaffold02443-augustus-gene-0.21,
g30289, g80286, maker-scaffold02589-augustus-gene-0.12, maker-scaffold00341-augustus-gene-1.13, g32898, maker-scaffold02132-augustus-gene-0.23, g37832, g7254, maker-scaffold01338-snap-gene-0.45, g12642, g76261, maker-scaffold00372-snap-gene-0.41, g54450, maker-scaffold00987-augustus-gene-0.34, g54582, g78691, maker-scaffold09824-snap-gene-0.5, g918, g37320, g61906, g65371, g51639, g59736, g51935, g44895,
maker-scaffold03546-snap-gene-0.26, augustus_masked-scaffold10567-abinit-gene-0.1, maker-scaffold22723-augustus-gene-0.3, maker-scaffold07326-augustus-gene-0.11, g69674, maker-scaffold03643-augustus-gene-0.22, maker-scaffold01386-augustus-gene-0.42, g45148, g76095, maker-scaffold14811-augustus-gene-0.4, g36296, g42741, g15858, g72984, maker-scaffold01616-snap-gene-0.25, g64157, g5632, g41002, g8811, augustus_masked-scaffold10134-abinit-gene-0.0, g52697, g41265, g74572, maker-scaffold02333-augustus-gene-0.18, augustus_masked-scaffold31066-abinit-gene-0.1,
g34442, g79088, maker-scaffold18217-augustus-gene-0.4, g21589, g36935, maker-scaffold01098-augustus-gene-0.31, g25030, g67390, g5459, g15022, g57930, maker-scaffold14132-snap-gene-0.7, maker-scaffold01095-augustus-gene-0.37, g76367, maker-scaffold00486-snap-gene-0.46, g77199, g39873, g20884, maker-scaffold01669-snap-gene-0.32, g46215, maker-scaffold03029-augustus-gene-0.33, augustus_masked-scaffold02806-abinit-gene-0.2, g11930, g51649, g28188,
g10134, snap_masked-scaffold07576-abinit-gene-0.5, g24876, g58775, g57566, augustus_masked-scaffold05630-abinit-gene-0.0, augustus_masked-scaffold17627-abinit-gene-0.0, g25521, maker-scaffold02279-augustus-gene-0.30, maker-scaffold40448-snap-gene-0.5, augustus_masked-scaffold02143-abinit-gene-0.9, g71440, maker-scaffold00024-augustus-gene-1.52, maker-scaffold06225-snap-gene-0.17, maker-scaffold06007-snap-gene-0.23, maker-scaffold00483-augustus-gene-0.30, g80069, maker-scaffold00128-augustus-gene-1.29, snap_masked-scaffold02243-abinit-gene-0.26, g15309, g62053, g36788, g78163, maker-scaffold04977-augustus-gene-0.13, g40804,
augustus_masked-scaffold07538-abinit-gene-0.2, maker-scaffold10840-augustus-gene-0.8, maker-scaffold02162-snap-gene-0.25, augustus_masked-scaffold02094-abinit-gene-0.7, g11932, maker-scaffold17751-snap-gene-0.3, maker-scaffold04286-augustus-gene-0.19, maker-scaffold02548-augustus-gene-0.22, g38140, augustus_masked-scaffold07205-abinit-gene-0.2, maker-scaffold07304-augustus-gene-0.12, augustus_masked-scaffold05973-abinit-gene-0.0, maker-scaffold10504-snap-gene-0.8, g61683, maker-scaffold00586-snap-gene-0.48, g42305, maker-scaffold04980-augustus-gene-0.6, g68107, g48213, g77279, g33638, g78959, g27934, g13010, g61147,
g75254, g34957, maker-scaffold00164-snap-gene-1.58, g51247, maker-scaffold00036-augustus-gene-1.33, maker-scaffold06391-snap-gene-0.15, augustus_masked-scaffold27779-abinit-gene-0.0, g73655, maker-scaffold02516-snap-gene-0.21, g10929, g7170, g43293, snap_masked-scaffold09840-abinit-gene-0.3, g39075, maker-scaffold03267-snap-gene-0.18, augustus_masked-scaffold01833-abinit-gene-0.1, g67569, g49893, maker-scaffold03205-augustus-gene-0.24, augustus_masked-scaffold01009-abinit-gene-0.18, g40389, maker-scaffold22718-snap-gene-0.7, snap_masked-scaffold02840-abinit-gene-0.13, g74131, snap_masked-scaffold06697-abinit-gene-0.8,
maker-scaffold01334-snap-gene-0.33, g32411, maker-scaffold01818-snap-gene-0.28, augustus_masked-scaffold00549-abinit-gene-0.2, maker-scaffold05437-snap-gene-0.15, g59007, g77984, g62780, g14267, g52995, augustus_masked-scaffold08885-abinit-gene-0.8, g38784, maker-scaffold09869-augustus-gene-0.10, g22674, augustus_masked-scaffold01970-abinit-gene-0.14, maker-scaffold02067-snap-gene-0.29, g54324, maker-scaffold04347-augustus-gene-0.10, g69021, g17779, snap_masked-scaffold20510-abinit-gene-0.5, g24373, g14539, augustus_masked-scaffold04197-abinit-gene-0.5, g57111,
maker-scaffold08779-snap-gene-0.12, maker-scaffold06743-snap-gene-0.20, maker-scaffold09606-snap-gene-0.16, snap_masked-scaffold40655-abinit-gene-0.1, g41621, g28125, maker-scaffold02221-augustus-gene-0.26, g60236, g17504, g10008, maker-scaffold07918-snap-gene-0.10, g44912, maker-scaffold01622-augustus-gene-0.28, maker-scaffold13281-augustus-gene-0.7, maker-scaffold00358-augustus-gene-0.46, maker-scaffold00047-augustus-gene-1.33, g35510, g36009, augustus_masked-scaffold03908-abinit-gene-0.0, g1766, g78771, maker-scaffold01157-augustus-gene-0.38, g45995, g79650, g8136,
maker-scaffold05738-snap-gene-0.12, g58890, g79946, augustus_masked-scaffold02893-abinit-gene-0.14, maker-scaffold02054-augustus-gene-0.26, maker-scaffold01727-augustus-gene-0.32, augustus_masked-scaffold00732-abinit-gene-0.7, g24872, augustus_masked-scaffold08956-abinit-gene-0.1, g75775, g18974, snap_masked-scaffold00227-abinit-gene-0.21, maker-scaffold05415-snap-gene-0.13, g42602, g38817, g67985, maker-scaffold07710-augustus-gene-0.11, g25608, g78343, g79571, g40370, augustus_masked-scaffold34692-abinit-gene-0.0, g65217, augustus_masked-scaffold07702-abinit-gene-0.4, g36412,
g33099, g7423, maker-scaffold00620-snap-gene-0.46, g57238, maker-scaffold23234-snap-gene-0.1, snap_masked-scaffold10769-abinit-gene-0.5, g59710, g31341, maker-scaffold05939-snap-gene-0.19, augustus_masked-scaffold02886-abinit-gene-0.6, augustus_masked-scaffold01008-abinit-gene-0.0, g5576, maker-scaffold08244-snap-gene-0.19, snap_masked-scaffold07554-abinit-gene-0.4, g5450, maker-scaffold02162-snap-gene-0.26, augustus_masked-scaffold00749-abinit-gene-0.7, g49709, g61809, augustus_masked-scaffold16086-abinit-gene-0.0, g78287, g69729, maker-scaffold03175-snap-gene-0.25, g23904, maker-scaffold02576-snap-gene-0.24,
maker-scaffold08690-augustus-gene-0.6, g43018, g24628, g37246, g78039, g78539, g65138, g53182, g33075, maker-scaffold00202-augustus-gene-0.30, g35614, g43983, g68652, augustus_masked-scaffold01308-abinit-gene-0.7, g4663, g16668, g78415, maker-scaffold13264-augustus-gene-0.6, g31313, g74980, g74803, g56062, maker-scaffold22209-snap-gene-0.2, g63716, g27879,
g44412, maker-scaffold02351-augustus-gene-0.20, g3287, maker-scaffold01325-augustus-gene-0.31, g50737, g78350, g61023, g77344, augustus_masked-scaffold14910-abinit-gene-0.1, g5617, augustus_masked-scaffold25486-abinit-gene-0.0, g22611, maker-scaffold00559-snap-gene-0.26, g78717, g1038, g4984, g39457, maker-scaffold02885-snap-gene-0.19, g77094, augustus_masked-scaffold00234-abinit-gene-1.3, snap_masked-scaffold06183-abinit-gene-0.6, g8296, snap_masked-scaffold03136-abinit-gene-0.9, g1501, g71434,
maker-scaffold02496-snap-gene-0.29, g10850, augustus_masked-scaffold00893-abinit-gene-0.0, g70327, augustus_masked-scaffold01474-abinit-gene-0.2, augustus_masked-scaffold00400-abinit-gene-0.15, augustus_masked-scaffold07503-abinit-gene-0.1, snap_masked-scaffold07837-abinit-gene-0.7, g15481, maker-scaffold11177-augustus-gene-0.15, g47047, g64919, maker-scaffold04647-augustus-gene-0.9, maker-scaffold00324-snap-gene-0.45, g29725, augustus_masked-scaffold05201-abinit-gene-0.1, maker-scaffold01341-snap-gene-0.46, maker-scaffold02189-snap-gene-0.39, g14324, g7507, snap_masked-scaffold34100-abinit-gene-0.3, g72605, g32229, snap_masked-scaffold32045-abinit-gene-0.1, g28244,
g38775, g24105, g71312, maker-scaffold01613-snap-gene-0.43, g40739, g80108, maker-scaffold03948-snap-gene-0.12, g68876, maker-scaffold00263-snap-gene-1.33, g53370, g42877, g79196, maker-scaffold00306-augustus-gene-0.16, g15228, maker-scaffold06665-augustus-gene-0.12, maker-scaffold00640-augustus-gene-0.46, maker-scaffold04885-augustus-gene-0.16, maker-scaffold01188-snap-gene-0.36, g34109, g57387, maker-scaffold04746-snap-gene-0.20, augustus_masked-scaffold04657-abinit-gene-0.1, g6095, g57046, g79085,
maker-scaffold01221-snap-gene-0.29, g72109, g25217, maker-scaffold08732-snap-gene-0.9, g48698, augustus_masked-scaffold06761-abinit-gene-0.2, maker-scaffold07644-augustus-gene-0.11, g26206, g42481, g74062, g71999, g76628, g31627, augustus_masked-scaffold20199-abinit-gene-0.0, g16488, maker-scaffold03309-snap-gene-0.30, g77374, g1097, g24532, g80139, g58774, g54548, g13967, augustus_masked-scaffold38177-abinit-gene-0.0, g77063,
g42017, maker-scaffold01628-augustus-gene-0.26, g6260, maker-scaffold06434-augustus-gene-0.16, maker-scaffold03805-augustus-gene-0.19, augustus_masked-scaffold02151-abinit-gene-0.6, augustus_masked-scaffold02415-abinit-gene-0.0, augustus_masked-scaffold08938-abinit-gene-0.0, maker-scaffold08974-augustus-gene-0.9, g78105, augustus_masked-scaffold07334-abinit-gene-0.0, g45227, g39691, g26467, maker-scaffold05738-augustus-gene-0.11, g17686, snap_masked-scaffold01008-abinit-gene-0.18, snap_masked-scaffold36972-abinit-gene-0.1, maker-scaffold01395-snap-gene-0.40, augustus_masked-scaffold07761-abinit-gene-0.2, g71443, g78657, g25625, g34730, g21013,
maker-scaffold00639-augustus-gene-0.43, maker-scaffold02707-augustus-gene-0.21, maker-scaffold07832-augustus-gene-0.4, g18697, augustus_masked-scaffold05348-abinit-gene-0.0, maker-scaffold12206-augustus-gene-0.5, g46231, g2726, g79824, maker-scaffold00222-snap-gene-0.57, maker-scaffold09069-augustus-gene-0.9, maker-scaffold16119-snap-gene-0.10, maker-scaffold10801-snap-gene-0.8, g5599, maker-scaffold01291-snap-gene-0.29, g10688, g79543, g63224, g6549, g23550, g29012, g17932, g16383, g26777, augustus_masked-scaffold16276-abinit-gene-0.1,
g26171, augustus_masked-scaffold00443-abinit-gene-0.4, augustus_masked-scaffold00206-abinit-gene-0.16, maker-scaffold04231-snap-gene-0.31, g4686, g36831, g1563, g2268, g70295, g79506, g28896, g76404, g74460, g52617, augustus_masked-scaffold03664-abinit-gene-0.1, g50112, g57216, maker-scaffold10230-augustus-gene-0.7, g5752, maker-scaffold01440-augustus-gene-0.31, g40302, maker-scaffold00465-augustus-gene-0.32, g29736, maker-scaffold17157-snap-gene-0.6, maker-scaffold01856-augustus-gene-0.26,
maker-scaffold06544-augustus-gene-0.15, g63916, maker-scaffold05216-augustus-gene-0.13, g72749, g22437, maker-scaffold11217-snap-gene-0.11, snap_masked-scaffold02317-abinit-gene-0.16, snap_masked-scaffold16156-abinit-gene-0.3, g7492, augustus_masked-scaffold05349-abinit-gene-0.8, g5646, g8974, maker-scaffold01572-augustus-gene-0.32, g34565, augustus_masked-scaffold36728-abinit-gene-0.0, snap_masked-scaffold01179-abinit-gene-0.22, maker-scaffold07888-snap-gene-0.13, snap_masked-scaffold22865-abinit-gene-0.2, g37243, maker-scaffold21413-augustus-gene-0.6, snap_masked-scaffold10168-abinit-gene-0.9, g47781, g16078, g2057, augustus_masked-scaffold00732-abinit-gene-0.0,
g54360, g33465, g26056, maker-scaffold00768-augustus-gene-0.39, g3473, augustus_masked-scaffold09184-abinit-gene-0.3, augustus_masked-scaffold03471-abinit-gene-0.0, g67305, maker-scaffold05168-augustus-gene-0.16, maker-scaffold00002-augustus-gene-0.40, g7551, g46975, g11914, augustus_masked-scaffold01872-abinit-gene-0.8, g78351, g64954, g78346, maker-scaffold05977-snap-gene-0.20, maker-scaffold00136-snap-gene-0.36, g42593, g26513, maker-scaffold00912-snap-gene-0.52, maker-scaffold03504-augustus-gene-0.28, g55349, g79190,
g27356, g34650, g43905, g9068, maker-scaffold00261-augustus-gene-0.29, maker-scaffold06447-snap-gene-0.16, g18818, g79825, g33203, maker-scaffold00136-snap-gene-1.34, augustus_masked-scaffold00275-abinit-gene-1.2, g69673, g48111, maker-scaffold03079-snap-gene-0.28, g47757, g40526, g7339, maker-scaffold01877-snap-gene-0.19, g32814, snap_masked-scaffold00274-abinit-gene-0.37, g77489, g38886, g36622, g3804, g71676,
maker-scaffold00055-augustus-gene-1.38, g78024, g33223, maker-scaffold00083-snap-gene-1.43, g52548, g53133, g77522, g58256, g66660, g43836, g30387, g53006, maker-scaffold03407-augustus-gene-0.22, g77796, g9136, maker-scaffold05517-snap-gene-0.17, g7511, maker-scaffold05558-snap-gene-0.12, g41110, g15580, maker-scaffold10196-augustus-gene-0.14, g61864, augustus_masked-scaffold17963-abinit-gene-0.0, maker-scaffold03700-snap-gene-0.23, augustus_masked-scaffold08120-abinit-gene-0.2,
maker-scaffold13555-augustus-gene-0.6, snap_masked-scaffold00172-abinit-gene-1.21, maker-scaffold09553-snap-gene-0.8, g74942, augustus_masked-scaffold15883-abinit-gene-0.4, snap_masked-scaffold00172-abinit-gene-1.22, maker-scaffold18117-snap-gene-0.8, g59200, g23810, maker-scaffold03619-snap-gene-0.25, maker-scaffold08503-augustus-gene-0.7, maker-scaffold00823-augustus-gene-0.46, g5526, maker-scaffold15950-snap-gene-0.6, g15161, augustus_masked-scaffold27886-abinit-gene-0.1, g35021, g12994, augustus_masked-scaffold05823-abinit-gene-0.0, g18705, g6690, g58164, maker-scaffold00297-snap-gene-1.22, g29831, maker-scaffold09933-snap-gene-0.11,
g75121, g36553, g21284, maker-scaffold04069-snap-gene-0.16, g47177, maker-scaffold08468-augustus-gene-0.14, g77923, g45722, maker-scaffold06180-augustus-gene-0.17, g14399, g14038, g34785, maker-scaffold15474-augustus-gene-0.10, g44083, g33936, g12388, augustus_masked-scaffold00103-abinit-gene-1.2, g41350, g19948, g79778, g1690, g49034, maker-scaffold00051-snap-gene-1.46, augustus_masked-scaffold00932-abinit-gene-0.22, g39422,
g32155, augustus_masked-scaffold00971-abinit-gene-0.10, g47898, g52728, g42938, maker-scaffold03583-augustus-gene-0.25, g9842, g62503, augustus_masked-scaffold11352-abinit-gene-0.1, augustus_masked-scaffold05029-abinit-gene-0.4, g1836, augustus_masked-scaffold17361-abinit-gene-0.1, g72956, augustus_masked-scaffold00444-abinit-gene-1.1, maker-scaffold01039-augustus-gene-0.26, g30259, g56468, maker-scaffold01469-augustus-gene-0.27, augustus_masked-scaffold04339-abinit-gene-0.2, augustus_masked-scaffold24702-abinit-gene-0.0, g14799, augustus_masked-scaffold02199-abinit-gene-0.13, g16921, maker-scaffold01154-augustus-gene-0.36, snap_masked-scaffold36678-abinit-gene-0.3,
g67631, g28101, g64508, g68160, g54549, augustus_masked-scaffold07488-abinit-gene-0.0, g23943, augustus_masked-scaffold19964-abinit-gene-0.0, g11709, g35453, augustus_masked-scaffold04084-abinit-gene-0.5, g56009, g70954, g42190, maker-scaffold01594-augustus-gene-0.20, g48077, g16896, augustus_masked-scaffold00214-abinit-gene-0.8, augustus_masked-scaffold06509-abinit-gene-0.3, snap_masked-scaffold01338-abinit-gene-0.23, g2914, g6980, g74809, augustus_masked-scaffold02923-abinit-gene-0.9, g54270,
maker-scaffold24815-snap-gene-0.4, g75851, maker-scaffold00249-augustus-gene-0.27, maker-scaffold28024-augustus-gene-0.3, maker-scaffold14235-augustus-gene-0.5, g29754, g62294, g78366, maker-scaffold24825-snap-gene-0.3, g5652, augustus_masked-scaffold01287-abinit-gene-0.10, g5805, augustus_masked-scaffold21075-abinit-gene-0.0, snap_masked-scaffold08530-abinit-gene-0.5, maker-scaffold06215-snap-gene-0.14, augustus_masked-scaffold02463-abinit-gene-0.3, g77076, snap_masked-scaffold00525-abinit-gene-1.6, maker-scaffold00889-augustus-gene-0.29, g16425, g31048, maker-scaffold00267-snap-gene-1.13, g40427, g53162, g7414,
maker-scaffold01814-snap-gene-0.35, g22295, maker-scaffold12576-augustus-gene-0.6, maker-scaffold03570-augustus-gene-0.12, g70046, snap_masked-scaffold00350-abinit-gene-0.22, g63657, g51810, g20459, maker-scaffold11644-snap-gene-0.8, maker-scaffold05179-augustus-gene-0.18, g30121, maker-scaffold03602-snap-gene-0.19, maker-scaffold01008-augustus-gene-0.43, g4223, maker-scaffold01464-snap-gene-0.38, maker-scaffold02873-augustus-gene-0.25, maker-scaffold01828-augustus-gene-0.24, maker-scaffold01982-snap-gene-0.23, g30792, maker-scaffold09226-augustus-gene-0.13, g26664, g55323, g26709, g2943,
maker-scaffold00057-augustus-gene-1.53, g46579, maker-scaffold28088-augustus-gene-0.9, g66021, maker-scaffold02799-snap-gene-0.24, g47089, maker-scaffold10102-snap-gene-0.9, g66969, augustus_masked-scaffold00133-abinit-gene-0.4, g11830, g63436, g73503, g60532, snap_masked-scaffold04212-abinit-gene-0.20, g74161, g15369, augustus_masked-scaffold09573-abinit-gene-0.1, maker-scaffold17662-augustus-gene-0.3, maker-scaffold01552-snap-gene-0.34, g49517, g78484, snap_masked-scaffold10177-abinit-gene-0.1, g65277, g61839, g25230,
g50320, g63369, g30979, g38277, augustus_masked-scaffold01009-abinit-gene-0.17, maker-scaffold00293-augustus-gene-1.11, augustus_masked-scaffold38250-abinit-gene-0.1, maker-scaffold01929-augustus-gene-0.27, augustus_masked-scaffold03527-abinit-gene-0.2, g70244, g61164, g56226, g34223, g6314, augustus_masked-scaffold03655-abinit-gene-0.3, maker-scaffold20165-snap-gene-0.4, maker-scaffold02535-snap-gene-0.25, g79866, g30530, g78063, snap_masked-scaffold20460-abinit-gene-0.5, maker-scaffold00678-snap-gene-0.24, maker-scaffold03627-augustus-gene-0.13, g21695, augustus_masked-scaffold06396-abinit-gene-0.2,
augustus_masked-scaffold23033-abinit-gene-0.0, g64107, augustus_masked-scaffold03445-abinit-gene-0.4, g64316, g5973, g27207, maker-scaffold12425-snap-gene-0.11, g25847, g52650, g29621, g38818, g76555, g13595, maker-scaffold06585-snap-gene-0.10, g69618, maker-scaffold25948-snap-gene-0.4, maker-scaffold00677-augustus-gene-0.33, g13569, g71541, g17668, augustus_masked-scaffold00930-abinit-gene-0.12, augustus_masked-scaffold02335-abinit-gene-0.1, maker-scaffold05458-augustus-gene-0.14, snap_masked-scaffold06187-abinit-gene-0.7, maker-scaffold00671-augustus-gene-0.34,
maker-scaffold06072-snap-gene-0.14, augustus_masked-scaffold04121-abinit-gene-0.0, g11400, augustus_masked-scaffold38449-abinit-gene-0.0, maker-scaffold03880-snap-gene-0.33, g80133, augustus_masked-scaffold00162-abinit-gene-0.4, maker-scaffold00070-snap-gene-1.54, g23821, g18132, maker-scaffold00518-snap-gene-0.33, maker-scaffold07006-snap-gene-0.14, augustus_masked-scaffold07974-abinit-gene-0.0, augustus_masked-scaffold04656-abinit-gene-0.0, maker-scaffold05549-augustus-gene-0.15, g10129, maker-scaffold05068-snap-gene-0.11, g35223, g19413, maker-scaffold00589-augustus-gene-0.58, augustus_masked-scaffold04309-abinit-gene-0.1, g36250, g71057, g71442, g72958,
maker-scaffold05612-snap-gene-0.12, g7429, g50177, g17503, snap_masked-scaffold41153-abinit-gene-0.2, g71320, g27604, g58524, g47262, maker-scaffold07093-augustus-gene-0.14, maker-scaffold01813-snap-gene-0.35, maker-scaffold00483-snap-gene-0.33, g77976, g54192, g28208, g25024, g10372, g12946, maker-scaffold00902-snap-gene-0.52, g79310, g53030, maker-scaffold02123-snap-gene-0.29, g17444, g779, maker-scaffold03536-augustus-gene-0.17,
g41797, g34906, g62518, maker-scaffold11196-snap-gene-0.8, augustus_masked-scaffold19815-abinit-gene-0.0, g49017, g21084, g18067, maker-scaffold01350-augustus-gene-0.28, g59335, g18859, augustus_masked-scaffold01727-abinit-gene-0.8, g70938, g25303, maker-scaffold08542-snap-gene-0.18, g53611, g29329, g54814, g65271, augustus_masked-scaffold01607-abinit-gene-0.0, g12110, g21570, g76078, g23877, g55648,
maker-scaffold10290-snap-gene-0.10, g380, augustus_masked-scaffold01355-abinit-gene-0.8, g11388, augustus_masked-scaffold41211-abinit-gene-0.0, g39032, g1427, g17985, augustus_masked-scaffold01560-abinit-gene-0.2, g80217, maker-scaffold01166-augustus-gene-0.29, g77488, g53152, augustus_masked-scaffold25822-abinit-gene-0.0, g66223, g28387, g49143, augustus_masked-scaffold01904-abinit-gene-0.6, augustus_masked-scaffold13025-abinit-gene-0.0, g33045, g8836, g4750, g1312, g5525, augustus_masked-scaffold03093-abinit-gene-0.2,
g77561, maker-scaffold02245-snap-gene-0.29, snap_masked-scaffold09854-abinit-gene-0.4, g47523, g65927, g40756, g26300, g74596, g31098, g3080, maker-scaffold00050-snap-gene-0.38, augustus_masked-scaffold02107-abinit-gene-0.3, maker-scaffold12855-augustus-gene-0.4, g64386, maker-scaffold16895-snap-gene-0.4, maker-scaffold05124-snap-gene-0.8, g73567, maker-scaffold01232-snap-gene-0.23, g35961, g11057, g75985, g33200, maker-scaffold03123-snap-gene-0.17, maker-scaffold01822-snap-gene-0.32, maker-scaffold00455-snap-gene-1.8,
g40738, maker-scaffold01395-snap-gene-0.43, maker-scaffold01245-snap-gene-0.39, g4520, augustus_masked-scaffold08599-abinit-gene-0.3, g4001, g338, g14508, g21390, maker-scaffold00657-snap-gene-0.38, snap_masked-scaffold23757-abinit-gene-0.1, g73625, g65844, g23104, augustus_masked-scaffold23451-abinit-gene-0.0, maker-scaffold28008-augustus-gene-0.3, maker-scaffold08106-snap-gene-0.9, maker-scaffold00822-snap-gene-0.55, maker-scaffold00935-snap-gene-0.31, g74162, maker-scaffold00572-snap-gene-1.10, g63367, augustus_masked-scaffold05048-abinit-gene-0.0, g67611, g48762,
maker-scaffold04218-snap-gene-0.22, g9855, augustus_masked-scaffold35392-abinit-gene-0.0, g50492, snap_masked-scaffold05217-abinit-gene-0.9, g19974, augustus_masked-scaffold22768-abinit-gene-0.0, g22751, g21914, g17248, g65553, g75680, g61857, g76942, maker-scaffold00198-augustus-gene-1.25, maker-scaffold05365-augustus-gene-0.12, maker-scaffold02993-snap-gene-0.21, maker-scaffold12536-snap-gene-0.14, maker-scaffold00237-augustus-gene-0.28, g12063, g54899, augustus_masked-scaffold28545-abinit-gene-0.1, augustus_masked-scaffold26478-abinit-gene-0.2, g41298, g20766,
snap_masked-scaffold03390-abinit-gene-0.20, maker-scaffold10248-snap-gene-0.5, snap_masked-scaffold01414-abinit-gene-0.21, maker-scaffold00410-augustus-gene-0.50, snap_masked-scaffold00206-abinit-gene-1.20, g5372, g25029, g10009, maker-scaffold08239-snap-gene-0.14, augustus_masked-scaffold07673-abinit-gene-0.2, augustus_masked-scaffold05412-abinit-gene-0.5, g58222, g78015, g15132, g72158, g9218, g36677, g44289, g41222, g41617, g31748, g76989, g18288, g19912, maker-scaffold02509-snap-gene-0.22,
augustus_masked-scaffold02111-abinit-gene-0.8, maker-scaffold12576-augustus-gene-0.7, maker-scaffold00582-augustus-gene-0.63, g6838, maker-scaffold02589-augustus-gene-0.14, maker-scaffold00041-snap-gene-0.46, g41629, g20007, maker-scaffold02028-snap-gene-0.38, snap_masked-scaffold01414-abinit-gene-0.22, augustus_masked-scaffold03435-abinit-gene-0.2, g73804, maker-scaffold01190-snap-gene-0.33, snap_masked-scaffold35392-abinit-gene-0.2, g76225, g28436, g50668, g23128, g13698, g79678, augustus_masked-scaffold06509-abinit-gene-0.6, g25138, g66514, snap_masked-scaffold28139-abinit-gene-0.5, maker-scaffold05481-snap-gene-0.16,
g11195, g72318, g67379, g42328, g54429, g30262, g73151, g14221, g10327, maker-scaffold16586-augustus-gene-0.5, g19871, augustus_masked-scaffold01043-abinit-gene-0.2, g78054, snap_masked-scaffold07752-abinit-gene-0.6, g472, maker-scaffold04252-augustus-gene-0.10, maker-scaffold15504-snap-gene-0.8, maker-scaffold35176-snap-gene-0.6, g76249, g53600, g16712, g5744, g77115, augustus_masked-scaffold08156-abinit-gene-0.4, maker-scaffold35714-augustus-gene-0.6,
g14080, g36005, maker-scaffold15613-snap-gene-0.6, maker-scaffold16429-snap-gene-0.6, g78341, g79067, g42604, maker-scaffold00907-augustus-gene-0.43, g61122, maker-scaffold01898-snap-gene-0.37, g79860, maker-scaffold10634-augustus-gene-0.7, maker-scaffold00235-augustus-gene-0.27, g65131, g44904, maker-scaffold06086-augustus-gene-0.7, g8555, g52750, g10506, g56436, g34949, augustus_masked-scaffold07128-abinit-gene-0.2, g72465, snap_masked-scaffold01796-abinit-gene-0.20, maker-scaffold20138-snap-gene-0.5
